IMP biosynthesis via de novo pathway in Candidatus Tachikawaea gelatinosa

Class: Purine metabolism. Proteins placed by automatic annotation (unreviewed entries).

Sub-pathway: IMP from 5-formamido-1-(5-phospho-D-ribosyl)imidazole-4-carboxamide
Step 1 of 1: IMP cyclohydrolase (EC 3.5.4.10); phosphoribosylaminoimidazolecarboxamide formyltransferase (EC 2.1.2.3). Genes: purH (TGUWTKB_3680, A0A090ARY7)
  IMP + H2O = 5-formamido-1-(5-phospho-D-ribosyl)imidazole-4-carboxamide [RHEA:18445]
  (6R)-10-formyltetrahydrofolate + 5-amino-1-(5-phospho-beta-D-ribosyl)imidazole-4-carboxamide = 5-formamido-1-(5-phospho-D-ribosyl)imidazole-4-carboxamide + (6S)-5,6,7,8-tetrahydrofolate [RHEA:22192]

Sub-pathway: N(1)-(5-phospho-D-ribosyl)glycinamide from 5-phospho-alpha-D-ribose 1-diphosphate
Step 1 of 2: amidophosphoribosyltransferase (EC 2.4.2.14). Genes: purF (TGUWTKB_2090, A0A090AJ41)
  5-phospho-beta-D-ribosylamine + L-glutamate + diphosphate = 5-phospho-alpha-D-ribose 1-diphosphate + L-glutamine + H2O [RHEA:14905]
Step 2 of 2: phosphoribosylamine--glycine ligase (EC 6.3.4.13). Genes: purD (TGUWTKB_3690, A0A090BWH2)
  5-phospho-beta-D-ribosylamine + glycine + ATP = N(1)-(5-phospho-beta-D-ribosyl)glycinamide + ADP + phosphate + H(+) [RHEA:17453]

Sub-pathway: N(2)-formyl-N(1)-(5-phospho-D-ribosyl)glycinamide from N(1)-(5-phospho-D-ribosyl)glycinamide (formate route)
Step 1 of 1: phosphoribosylglycinamide formyltransferase 2 (EC 6.3.1.21). Genes: purT (TGUWTKB_5130, A0A090AM56)
  N(1)-(5-phospho-beta-D-ribosyl)glycinamide + formate + ATP = N(2)-formyl-N(1)-(5-phospho-beta-D-ribosyl)glycinamide + ADP + phosphate + H(+) [RHEA:24829]

Sub-pathway: 5-amino-1-(5-phospho-D-ribosyl)imidazole from N(2)-formyl-N(1)-(5-phospho-D-ribosyl)glycinamide
Step 1 of 2: phosphoribosylformylglycinamidine synthase (EC 6.3.5.3). Genes: purL (TGUWTKB_3110, A0A090BWG2)
  N(2)-formyl-N(1)-(5-phospho-beta-D-ribosyl)glycinamide + L-glutamine + ATP + H2O = 2-formamido-N(1)-(5-O-phospho-beta-D-ribosyl)acetamidine + L-glutamate + ADP + phosphate + H(+) [RHEA:17129]
Step 2 of 2: phosphoribosylformylglycinamidine cyclo-ligase (EC 6.3.3.1). Genes: purM (TGUWTKB_1830, A0A090AQ27)
  2-formamido-N(1)-(5-O-phospho-beta-D-ribosyl)acetamidine + ATP = 5-amino-1-(5-phospho-beta-D-ribosyl)imidazole + ADP + phosphate + H(+) [RHEA:23032]

Sub-pathway: 5-amino-1-(5-phospho-D-ribosyl)imidazole-4-carboxylate from 5-amino-1-(5-phospho-D-ribosyl)imidazole (N5-CAIR route)
Step 2 of 2: 5-(carboxyamino)imidazole ribonucleotide mutase (EC 5.4.99.18). Genes: purE (TGUWTKB_5150, A0A090BWK0)
  5-carboxyamino-1-(5-phospho-D-ribosyl)imidazole + H(+) = 5-amino-1-(5-phospho-D-ribosyl)imidazole-4-carboxylate [RHEA:13193]

Sub-pathway: 5-amino-1-(5-phospho-D-ribosyl)imidazole-4-carboxamide from 5-amino-1-(5-phospho-D-ribosyl)imidazole-4-carboxylate
Step 1 of 2: phosphoribosylaminoimidazolesuccinocarboxamide synthase (EC 6.3.2.6). Genes: purC (TGUWTKB_5950, A0A090AMJ6)
  5-amino-1-(5-phospho-D-ribosyl)imidazole-4-carboxylate + L-aspartate + ATP = (2S)-2-[5-amino-1-(5-phospho-beta-D-ribosyl)imidazole-4-carboxamido]succinate + ADP + phosphate + 2 H(+) [RHEA:22628]
Step 2 of 2: adenylosuccinate lyase (EC 4.3.2.2). Genes: purB (TGUWTKB_6420, A0A090BWM4)
  N(6)-(1,2-dicarboxyethyl)-AMP = fumarate + AMP [RHEA:16853]
  (2S)-2-[5-amino-1-(5-phospho-beta-D-ribosyl)imidazole-4-carboxamido]succinate = 5-amino-1-(5-phospho-beta-D-ribosyl)imidazole-4-carboxamide + fumarate [RHEA:23920]
